# Protein modification > targeting peptide maturation > endomembrane system

Organism: Avicennia marina
Source: MapMan bin assignment (PLAZA 5.0)

Protein modification > targeting peptide maturation > endomembrane system > SPC endoplasmic signal peptidase complex (6):
- MSTRG.11129
- MSTRG.28008
- MSTRG.4250
- MSTRG.5095
- MSTRG.8311
- MSTRG.9791

Protein modification > targeting peptide maturation > endomembrane system > site-1 protease (S1P) (1):
MSTRG.19586

Protein modification > targeting peptide maturation > endomembrane system > site-2 protease (S2P) (1):
- MSTRG.24877

Protein modification > targeting peptide maturation > endomembrane system > signal peptidase (SPP) (7):
MSTRG.17272, MSTRG.17631, MSTRG.1862, MSTRG.20838, MSTRG.24598, MSTRG.27106, MSTRG.4850

Protein modification > targeting peptide maturation > endomembrane system > gamma secretase complex (5):
MSTRG.3605, MSTRG.19758, MSTRG.15656, MSTRG.24999, MSTRG.22960

Identifier: 18.11.1
Parent bin: Protein modification > targeting peptide maturation
Child terms with annotated genes: Protein modification > targeting peptide maturation > endomembrane system > SPC endoplasmic signal peptidase complex (6); Protein modification > targeting peptide maturation > endomembrane system > site-1 protease (S1P) (1); Protein modification > targeting peptide maturation > endomembrane system > site-2 protease (S2P) (1); Protein modification > targeting peptide maturation > endomembrane system > signal peptidase (SPP) (7); Protein modification > targeting peptide maturation > endomembrane system > gamma secretase complex (5)
